EMBL GEMs Vibrio navarrensis ATCC 51183, a genome-scale metabolic model of Vibrio navarrensis ATCC 51183: subsystems with one or two reactions
The model file names no subsystems; reactions are grouped by the subsystem or pathway that their identifiers have in BiGG, VMH, KEGG or MetaCyc, so a group may be only a fragment of its pathway.

1. 3-oxoadipyl-CoA thiolase, EC 2.3.1.174
   CoA + 3-Oxoadipyl-CoA → Acetyl-CoA + Succinyl-CoA  (cytosol)
   Genes: EA26_RS09730
Subsystem: Benzoate degradation

1. 4-Aminobutyraldehyde:NAD+ oxidoreductase, EC 1.2.1.3
   4-Aminobutanal + H2O + NADP+ → 4-Aminobutanoate + 2 H+ + NADPH  (cytosol)
   Genes: EA26_RS07840 or exaC
Subsystem: Urea cycle and metabolism of amino groups

1. Acyl-CoA dehydrogenase (butanoyl-CoA), EC 1.3.99.2
   Crotonoyl-CoA + H+ + NADH → Butanoyl-CoA + NAD+  (cytosol)
   Genes: EA26_RS10025
2. Acyl-CoA dehydrogenase (hexanoyl-CoA), EC 1.3.1.44
   H+ + Trans-Hex-2-enoyl-CoA + NADH → Hexanoyl-CoA (n-C6:0CoA) + NAD+  (cytosol)
   Genes: EA26_RS10025 or fadE
Subsystem: Fatty Acid Degradation

1. Acetyl-CoA synthase (propionate), EC 6.2.1.17
   ATP + CoA + Propionate (n-C3:0) → AMP + Propanoyl-CoA + Diphosphate  (cytosol)
   Genes: WP_039426284.1 or EA26_RS12155
2. (S)-Methylmalonate semialdehyde:NAD+ oxidoreductase (CoA-propanoylating), EC 1.2.1.27
   CoA + NAD+ + (S)-Methylmalonate semialdehyde → CO2 + NADH + Propanoyl-CoA  (cytosol)
   Genes: EA26_RS10020
Subsystem: Propanoate metabolism

1. Phosphoribosylaminoimidazole carboxylase, EC 4.1.1.21
   5-amino-1-(5-phospho-D-ribosyl)imidazole + CO2 ⇌ 5-amino-1-(5-phospho-D-ribosyl)imidazole-4-carboxylate + H+  (cytosol)
   Genes: EA26_RS00895 and purE
Subsystem: IMP Biosynthesis

1. D-alanine transaminase, EC 2.6.1.21
   2-Oxoglutarate + D-Alanine ⇌ D-Glutamate + Pyruvate  (cytosol)
Subsystem: Stickland Reaction

1. Arginase, EC 3.5.3.1
   L-Arginine + H2O → Ornithine + Urea  (cytosol)
   Genes: WP_052079216.1
Subsystem: Urea cycle/amino group metabolism

1. Betaine-aldehyde dehydrogenase, EC 1.2.1.8
   Betaine aldehyde + H2O + NAD+ → Glycine betaine + 2 H+ + NADH  (cytosol)
   Genes: betB
Subsystem: Glycine, serine and threonine metabolism

1. Betaine-aldehyde dehydrogenase, EC 1.2.1.8
   Betaine aldehyde + H2O + NADP+ → Glycine betaine + 2 H+ + NADPH  (cytosol)
   Genes: betB
Subsystem: Alternate Carbon and Nitrogen source, Amines and Polyamines Metabolism

1. Cellobiose phosphorylase, EC 2.4.1.20
   Phosphate + Cellobiose ⇌ D-Glucose 1-phosphate + D-Glucose  (cytosol)
   Genes: EA26_RS10505
Subsystem: Cellulose Metabolism

1. Choline dehydrogenase, EC 1.1.1.1
   Choline + NAD+ → Betaine aldehyde + H+ + NADH  (cytosol)
   Genes: betA or adhE or WP_052079742.1
Subsystem: Other Amino Acid Metabolism

1. Adenylate kinase
   CMP + CTP ⇌ 2 CDP  (cytosol)
   Genes: adk
2. Adenylate kinase
   CTP + DCMP ⇌ CDP + DCDP  (cytosol)
   Genes: adk
Subsystem: Nucleotides

1. DCMP deaminase, EC 3.5.4.12
   DCMP + H+ + H2O ⇌ DUMP + Ammonium  (cytosol)
   Genes: EA26_RS10345
2. DCTP deaminase, EC 3.5.4.13
   CTP + H+ + H2O → Ammonium + UTP  (cytosol)
Subsystem: Pyrimidine metabolism

1. GTP cyclohydrolase II
   GTP + 3 H2O → Formate + 2 H+ + Diphosphate + 2 5 Diamino 6 hydroxy 4 5 phosphoribosylamino pyrimidine  (cytosol)
   Genes: ribBA or WP_039425859.1
2. Diaminohydroxyphosphoribosylaminopyrimidine deaminase
   H+ + H2O + 2 5 Diamino 6 hydroxy 4 5 phosphoribosylamino pyrimidine → 5-Amino-6-(5'-phosphoribosylamino)uracil + Ammonium  (cytosol)
Subsystem: Riboflavin metabolism

1. 6,7-dihydropteridine reductase, EC 1.5.1.34
   H+ + NADH + 6,7-Dihydrobiopterin → NAD+ + Tetrahydrobiopterin  (cytosol)
   Genes: nfsB
Subsystem: Tetrahydrobiopterin

1. 3-hydroxyacyl-CoA dehydratase (3-hydroxyisobutyryl-CoA) (mitochondria), EC 4.2.1.17
   H2O + 2-Methylprop-2-enoyl-CoA → (S)-3-Hydroxyisobutyryl-CoA  (cytosol)
Subsystem: Valine, leucine and isoleucine degradation

1. Fatty acid  CoA ligase  hexadecanoate, EC 6.2.1.3
   ATP + CoA + Hexadecanoate (n-C16:0) → AMP + Palmitoyl-CoA (n-C16:0CoA) + Diphosphate  (cytosol)
   Genes: EA26_RS02635
Subsystem: Fatty acid activation

1. FmnRD dependent monooxygenase  methanesulfonate
   Methanesulfonate + O2 + Flavin mononucleotide reduced → Formaldehyde + FMN + H+ + H2O + Sulfite  (cytosol)
2. Sulfite reductase  NADPH2, EC 1.8.1.2
   4 H+ + 3 NADPH + Sulfite → 3 H2O + Hydrogen sulfide + 3 NADP+  (cytosol)
   Genes: mioC
Subsystem: Phosphate and sulfur

1. Quinon:iron(III) oxidoreductase
   2 Fe3+ [extracellular space] + Ubiquinol [cytosol] → 2 Fe2+ [extracellular space] + 2 H+ [extracellular space] + Ubiquinone [cytosol]
2. Ferredoxin NADPH linked hydrogenase
   2 H2 + NADP+ + Ferredoxin (oxidized form 4:2) ⇌ 3 H+ + NADPH + Ferredoxin (reduced form 4:2)  (cytosol)
Subsystem: Energy Metabolism

1. Flavodoxin reductase (NADPH)
   2 Flavodoxin semi oxidized + NADPH → 2 Flavodoxin reduced + H+ + NADP+  (cytosol)
   Genes: (fldB and EA26_RS13530) or (fldA and EA26_RS13530)
Subsystem: Iron uptake and metabolism

1. FMN reductase  NADPH dependent
   FMN + H+ + NADPH → NADP+ + Flavin mononucleotide reduced  (cytosol)
   Genes: nfsA
Subsystem: Membrane bioenergetics

1. Ferredoxin---NADP+ reductase, EC 1.18.1.2
   H+ + NADP+ + 2 Reduced ferredoxin ⇌ NADPH + 2 Oxidized ferredoxin  (cytosol)
Subsystem: Photosynthesis

1. Glycerol-3-phosphate dehydrogenase (FAD), EC 1.1.99.5
   FAD + Glycerol 3-phosphate → Dihydroxyacetone phosphate + FADH2  (cytosol)
   Genes: glpD
2. Inositol 2-dehydrogenase, EC 1.1.1.18
   Myo-Inositol + NAD+ → H+ + NADH + 2-Inosose  (cytosol)
   Genes: EA26_RS08955
Subsystem: Central Metabolism

1. Glycolate oxidase, EC 1.1.3.15
   Glycolate + O2 → Glyoxylate + Hydrogen peroxide  (cytosol)
   Genes: ydiJ
2. Glyoxylate oxidase
   Glyoxylate + H2O + NAD+ → 2 H+ + NADH + Oxalate  (cytosol)
   Genes: EA26_RS07840 or exaC
Subsystem: Glyoxylate and dicarboxylate metabolism

1. Glycerate kinase, EC 2.7.1.31
   ATP + (R)-Glycerate → 3-Phospho-D-glycerate + ADP + H+  (cytosol)
   Genes: EA26_RS17600
Subsystem: Glyoxylate Metabolism

1. Glyoxalase I; Ni-dependent, EC 4.4.1.5
   (R)-S-Lactoylglutathione ⇌ Reduced glutathione + Methylglyoxal  (cytosol)
   Genes: gloA
Subsystem: Calvin cycle/Pentose phosphate pathway

1. HCO3 equilibration reaction, EC 4.2.1.1
   CO2 + H2O ⇌ H+ + Bicarbonate  (cytosol)
   Genes: can (can also be spontaneous)
Subsystem: Butanoate metabolism

1. Hydroxymethylglutaryl-CoA lyase, EC 4.1.3.4
   Hydroxymethylglutaryl CoA → Acetoacetate + Acetyl-CoA  (cytosol)
   Genes: EA26_RS09990
Subsystem: Terpenoid backbone biosynthesis

1. Potassium transport out via proton antiport
   Potassium [cytosol] + H+ [extracellular space] → H+ [cytosol] + Potassium [extracellular space]
   Genes: EA26_RS13180 or mbhE or EA26_RS13195 or mnhG
Subsystem: Channel-type facilitator

1. Laminarinase (extracellular)
   14 H2O + Laminarin (n=30 repeat units, beta -1,3 glc) → 15 Laminaribiose  (extracellular space)
   Genes: EA26_RS10525
Subsystem: Laminarine Metabolism

1. Alpha glucosidase, EC 3.2.1.20
   H2O + Maltose → 2 D-Glucose  (cytosol)
   Genes: EA26_RS11325
Subsystem: Starch and sucrose metabolism

1. 2C-methyl-D-erythritol 2,4 cyclodiphosphate dehydratase
   2-C-methyl-D-erythritol 2,4-cyclodiphosphate + H+ → 1-hydroxy-2-methyl-2-(E)-butenyl 4-diphosphate + H2O  (cytosol)
   Genes: ispG
Subsystem: Polyprenyl Metabolism

1. Myo Inositol 1 phosphate synthase, EC 5.5.1.4
   D-Glucose 6-phosphate → 1D-myo-Inositol 1-phosphate  (cytosol)
Subsystem: Inositol phosphate metabolism

1. Nucleoside-triphosphatase (ATP), EC 3.6.4.9
   ATP + H2O → ADP + H+ + Phosphate  (cytosol)
   Genes: hscA or ftsH or rsgA
2. ATP maintenance requirement, EC 3.6.1.15, 3.6.1.3, 3.6.1.5
   ATP + H2O → ADP + H+ + Phosphate  (cytosol)
   Genes: none (spontaneous)
Subsystem: Biomass and maintenance functions

1. NTRARz
   Nitrate + Reduced thioredoxin → H2O + Nitrite + Oxidized thioredoxin  (cytosol)
   Genes: EA26_RS03685
Subsystem: Nitrite metabolism

1. Rhamnosyltransferase (LPS O16 antigen biosynthesis)
   DTDP-L-rhamnose + Undecaprenyl diphospho N-acetyl-glucosamine → DTDP + H+ + Rhamanosyl-N-acetylglucosamyl-undecaprenyl diphosphate  (cytosol)
Subsystem: Arabinogalactan biosynthesis

1. L-Phenylalanine,tetrahydrobiopterin:oxygen oxidoreductase (4-hydroxylating) Phenylalanine, tyrosine and tryptophan biosynthesis EC:1.14.16.1
   O2 + L-Phenylalanine + Tetrahydrobiopterin → H2O + L-Tyrosine + 6,7-Dihydrobiopterin  (cytosol)
   Genes: phhA
Subsystem: Homogentisate Pathway

1. Polyphosphate kinase
   ATP + Diphosphate → ADP + Inorganic triphosphate  (cytosol)
   Genes: ppk1 or ppk2
2. Polyphosphate kinase
   ATP + Phosphate → ADP + Diphosphate  (cytosol)
   Genes: ppk1 or ppk2
Subsystem: Respiration

1. 3-phenylpropionate transport via proton symport, reversible
   H+ [extracellular space] + Phenylpropanoate [extracellular space] ⇌ H+ [cytosol] + Phenylpropanoate [cytosol]
   Genes: EA26_RS19705
Subsystem: Putative Transporters

1. Pyridoxine oxidase, EC 1.4.3.5
   O2 + Pyridoxine → Hydrogen peroxide + Pyridoxal  (cytosol)
   Genes: EA26_RS09815
Subsystem: Vitamin B6 metabolism

1. Raffinose hydrolyzing enzyme, EC 3.2.1.26
   H2O + Raffinose → D-Fructose + Melibiose  (cytosol)
   Genes: EA26_RS13820
Subsystem: Raffinose Metabolism

1. Raffinose hydrolase, EC 3.2.1.26
   H2O + Raffinose → D-Fructose + Melibiose  (periplasm)
Subsystem: Alternate Carbon source

1. Ribitol transport in via proton symporter
   H+ [extracellular space] + Ribitol [extracellular space] → H+ [cytosol] + Ribitol [cytosol]
2. Ribitol dehydrogenase, EC 1.1.1.56
   NAD+ + Ribitol ⇌ H+ + NADH + D-Ribulose  (cytosol)
Subsystem: Pentose and glucuronate interconversions

1. Serine-pyruvate aminotransferase, EC 2.6.1.51
   Pyruvate + L-Serine ⇌ L-Alanine + Hydroxypyruvate  (cytosol)
   Genes: EA26_RS18735
Subsystem: Alanine, aspartate and glutamate metabolism

1. Succinyl-coA reductase (NADPH), EC 1.2.1.76
   H+ + NADPH + Succinyl-CoA ⇌ CoA + NADP+ + Succinic semialdehyde  (cytosol)
Subsystem: Oxidoreduction of electron transfer metabolites

1. Succinate transport via ABC system
   ATP [cytosol] + H2O [cytosol] + Succinate [extracellular space] → ADP [cytosol] + H+ [cytosol] + Phosphate [cytosol] + Succinate [cytosol]
   Genes: EA26_RS05240
Subsystem: SUCC transport

1. Succinate:fumarate antiporter
   Succinate [cytosol] + Fumarate [extracellular space] ⇌ Fumarate [cytosol] + Succinate [extracellular space]
   Genes: dcuC or EA26_RS10985 or EA26_RS19640
Subsystem: FUM transport

1. Hydrogen peroxide reductase (thioredoxin), EC 1.11.1.16
   Hydrogen peroxide + Reduced thioredoxin → 2 H2O + Oxidized thioredoxin  (cytosol)
   Genes: (trxA and bcp) or (trxC and bcp)
Subsystem: Cofactor and Prosthetic Group Metabolism

1. Thiaminase, EC 3.5.99.2
   H2O + Thiamin → 4-Amino-5-hydroxymethyl-2-methylpyrimidine + 4-Methyl-5-(2-hydroxyethyl)-thiazole + H+  (cytosol)
Subsystem: Thiamine metabolism

1. Tryptophan transaminase, EC 2.6.1.27
   2-Oxoglutarate + L-Tryptophan ⇌ L-Glutamate + Indolepyruvate  (cytosol)
   Genes: EA26_RS01045 or EA26_RS08825 or EA26_RS13260
Subsystem: Tryptophan metabolism